Organism: Gossypium arboreum
Source: PlantGSEA

Genes (10):
Cotton_A_23552, Cotton_A_30529, Cotton_A_27874, Cotton_A_17296, Cotton_A_35394, Cotton_A_20490, Cotton_A_12081, Cotton_A_09043, Cotton_A_12576, Cotton_A_11907

Set: GLYCOSYLTRANSFERASES_GT43
GT43 GlycosylTransferases
